# Vesicle trafficking > endocytic trafficking > ESCRT-mediated sorting > ESCRT-III complex > component VPS2/CHMP2

Organism: Saccharum spontaneum
Source: MapMan bin assignment (PLAZA 5.0)

Genes assigned to this bin (11):
- Sspon.06G0018920-4D
- Sspon.02G0022090-2B
- Sspon.02G0022090-3C
- Sspon.01G0019370-1P
- Sspon.01G0019370-2C
- Sspon.06G0018920-1A
- Sspon.01G0019370-1A
- Sspon.06G0018920-2B
- Sspon.01G0019370-2P
- Sspon.02G0022090-1A
- Sspon.06G0018920-3C

Identifier: 22.4.1.3.3
Parent bin: Vesicle trafficking > endocytic trafficking > ESCRT-mediated sorting > ESCRT-III complex
